A KEGG organism pathway
Organism: Moraxella nasibovis (Prokaryotes > Bacteria > other Gammaproteobacteria > Moraxella)
The steps and any description are KEGG's general ones. This genome's genes are matched to them by orthology.

## Reaction sequence 1 (genes listed for only part of it)
Step 1: D-Glucose 1-phosphate => dTDP-glucose. dTTP + D-Glucose 1-phosphate <=> Diphosphate + dTDP-glucose (R02328, EC 2.7.7.24). Catalysed by glucose-1-phosphate thymidylyltransferase: rfbA (LU290_04770).
Step 2: dTDP-glucose => dTDP-4-oxo-6-deoxy-D-glucose. dTDP-glucose <=> dTDP-4-oxo-6-deoxy-D-glucose + H2O (R06513, EC 4.2.1.46). Catalysed by dTDP-glucose 4,6-dehydratase: rfbB (LU290_04775).
Step 3: dTDP-4-oxo-6-deoxy-D-glucose => dTDP-4-dehydro-beta-L-rhamnose. Reaction R06514. No gene is listed for this step.
Step 4: dTDP-4-dehydro-beta-L-rhamnose => dTDP-L-rhamnose. Reaction R02777. No gene is listed for this step.

## Further reactions
* 1D-myo-Inositol 3-phosphate => myo-Inositol. 1D-myo-Inositol 3-phosphate + H2O <=> myo-Inositol + Orthophosphate (R01187, EC 3.1.3.25). Catalysed by myo-inositol-1(or 4)-monophosphatase: LU290_02285.

## Compounds on the reference map, across all species
D-Glucose; D-Glucose 6-phosphate; D-Glucose 1-phosphate; myo-Inositol; Streptomycin; dTDP-4-dehydro-beta-L-rhamnose; 2,4,6/3,5-Pentahydroxycyclohexanone; dTDP-glucose; Streptidine 6-phosphate; Streptomycin 6-phosphate; 1-Amino-1-deoxy-scyllo-inositol; Dihydrostreptomycin 6-phosphate; 1-Amino-1-deoxy-scyllo-inositol 4-phosphate; 1-Guanidino-1-deoxy-scyllo-inositol 4-phosphate; 1D-1-Guanidino-3-amino-1,3-dideoxy-scyllo-inositol; dTDP-L-rhamnose; dTDP-L-dihydrostreptose; 1D-myo-Inositol 3-phosphate; 1-Guanidino-1-deoxy-scyllo-inositol; 1D-1-Guanidino-1-deoxy-3-dehydro-scyllo-inositol; O-(1->4)-alpha-L-Dihydrostreptosyl-streptidine 6-phosphate; NDP-N-methyl-L-glucosamine; N1-Amidinostreptamine 6-phosphate; dTDP-4-oxo-6-deoxy-D-glucose

The pathway described above: Streptomycin biosynthesis - Moraxella nasibovis
KEGG pathway mnj00521
Class: Metabolism > Biosynthesis of other secondary metabolites

Streptomycin is an aminocyclitol-aminoglycoside antibiotic produced by Streptomyces griseus. Streptomycin consists of aminocyclitol (streptidine), 6-deoxyhexose (streptose), and N-methyl-L-glucosamine moieties, which are formed by independent biosynthetic pathways. All of the moieties are derived from D-glucose. The streptidine moiety is synthesized via myo-inositol, which is then oxidized at C-1 and transaminated to give scyllo-inosamine. After phosphorylation, the compound is transamidinated by arginine. The same procedure is repeated at the C-3 position. The streptose moiety is made from D-glucose via a dTDP-glucose pathway. The exact biosynthetic route for the N-methyl-L-glucosamine moiety is unknown, though the biosynthetic gene cluster have been proposed.

## Related pathways
* Polyketide sugar unit biosynthesis
